Organism: Setaria italica
Source: SetariaCyc table of 20230103 (computationally predicted pathway/genome database)

Steps:
1. L-dopachrome => 5,6-dihydroxyindole-2-carboxylate (EC 5.3.3.12)
   enzyme: L-dopachrome tautomerase, encoded by Seita.7G330600, Seita.4G243300, Seita.8G018400
2. 5,6-dihydroxyindole-2-carboxylate + dioxygen + a reduced two electron carrier => indole-5,6-quinone-2-carboxylate + 2 H2O + an oxidized electron carrier
   no enzyme is linked to this step in the database
3. H+ + L-dopachrome => 5,6-dihydroxyindole + CO2 (spontaneous)
4. 5,6-dihydroxyindole + dioxygen + a reduced two electron carrier => indole-5,6-quinone + 2 H2O + an oxidized electron carrier
   no enzyme is linked to this step in the database
5. indole-5,6-quinone + indole-5,6-quinone-2-carboxylate + 5,6-dihydroxyindole-2-carboxylate + 5,6-dihydroxyindole => melanochrome
   no enzyme is linked to this step in the database
   follows step 2
6. n melanochrome => eumelanin
   no enzyme is linked to this step in the database

Genes (3): Seita.7G330600, Seita.4G243300, Seita.8G018400

Pathway name: eumelanin biosynthesis

Identifier: PWY-6498
Synonyms: melanochrome biosynthesis; melanogenesis
Pathway class: Other Biosynthesis
Evidence in the reference record: computational

Summary (from the reference record of this pathway):
Summary from MetaCyc:

Eumelanin is a common type of melanin pigment, which is found in hair and skin. There are two types of eumelanin, black and brown, which differ by their pattern of polymer bonds. A small amount of black eumelanin in the absence of other pigments causes grey hair, while a small amount of brown eumelanin in the absence of other pigments causes yellow (blond) color hair.

Spectroscopic studies of the biosynthesis of eumelanin showed that it takes place in three chromophoric phases. The first phase corresponds to the formation of the red pigment L-dopachrome (λmax 475 nm) (see L-dopa and L-dopachrome biosynthesis). The second phase corresponds to a purple intermediate, which was designated melanochrome, with a broad absorption maximum at 540 nm, and the third phase is characterized by a general absorption due to eumelanin.

The oxidation of L-dopachrome to melanochrome occurs spontaneously in vitro but has been shown to be under enzymatic control in vivo. L-dopachrome is converted into two compounds - a spontaneous decarboxylation to 5,6-dihydroxyindole, and an enzymatic tautomerization to 5,6-dihydroxyindole-2-carboxylate [PMID 4031539]. Both of these products are then oxidized to quinones, which are polymerized to form melanochrome and eventually eumelanin.

In vertebrates, the pathway involves the activities of three related proteins, all members of the tyrosinase gene family: tyrosinase (HS01248), tyrosinase-related protein 1 (G-11989) and tyrosinase-related protein 2 (G-11991).

The enzymatic activities of tyrosinase and tyrosinase-related protein 2 (L-dopachrome tautomerase) are well established. Tyrosinase is the initial, rate-limiting enzyme of melanogenesis, catalyzing the first two steps from L-tyrosine via L-dopa to dopaquinone, which goes through a series of spontaneous reactions yielding L-dopachrome (see L-dopa and L-dopachrome biosynthesis). Subsequently, the G-11991-encoded L-dopachrome tautomerase converts L-dopachrome into 5,6-dihydroxyindole-2-carboxylate (DHICA).

The role of the third family member, G-11989, is less clear. Despite its structural similarity to Tyr and Dct, the enzymatic function of Tyrp1 is controversial and might be species-specific [PMID 11775055]. A MONOMER-15620 (DHICA oxidase) activity has been demonstrated for the murine G-11989 protein [PMID 8027058, 7813420, 7855068], but in humans HS01248 and not TYRP1 performs this function [PMID 9758418, 11171088]. As Tyr and Tyrp1 are part of the ‘melanogenic complex’ and are known to form heterodimers, it is possible that the main function of human Tyrp1 is to stabilize tyrosinase [PMID 7787879, 9822646, 18042623].

The two products of L-dopachrome oxidation, indole-5,6-quinone and indole-5,6-quinone-2-carboxylate, polymerize to form a mixture of different dimers and trimers, known under the name melanochrome. The polymerization can be induced by the presence of certain metal ions such as Ni2+ or Zn2+, but could also be catalyzed enzymatically by tyrosinase or by peroxidases. Different routes were shown to result in the formation of different compounds. For example, studies using 5,6-dihydroxyindole as substrate found that the predominant product was the 2-2'-linked dimer 2-(5,6-dihydroxy-1H-indol-2-yl)-1H-indole-5,6-diol when metal ions were added, but the 2-4'-linked dimer 2-(5,6-dihydroxy-1H-indol-4-yl)-1H-indole-5,6-diol when tyrosinase was added. When peroxidase was added to the reaction, the 2-4'-linked dimer was still formed, but a third product, the 2-7'-linked dimer 2-(5,6-dihydroxy-1H-indol-7-yl)-1H-indole-5,6-diol was also present. Similarly, when indole-5,6-quinone-2-carboxylate was used as substrate, the predominant product was the 4-4'-linked dimer 4-(2-carboxylato-5,6-dihydroxy-1H-indol-4-yl)-5,6-dihydroxy-1H-indole-2-carboxylate when metal ions were added, but the 4-7'-linked dimer 7-(2-carboxylato-5,6-dihydroxy-1H-indol-4-yl)-5,6-dihydroxy-1H-indole-2-carboxylate when tyrosinase was added.

Defects in TYR result in various forms of albinism. Mutations in TYRP1 in mice result in brown fur, but mutations in the human gene result in a form of oculocutaneous albinism (OCA3).
